CDP-diacylglycerol biosynthesis in Ciona intestinalis

Class: Phospholipid metabolism. Proteins placed by automatic annotation (unreviewed entries).

Sub-pathway: CDP-diacylglycerol from sn-glycerol 3-phosphate
Step 3 of 3: phosphatidate cytidylyltransferase (EC 2.7.7.41). Genes: ENSCING00000004788.3 (F6RK54), LOC100183841 (F6XYV2)
  a 1,2-diacyl-sn-glycero-3-phosphate + CTP + H(+) = a CDP-1,2-diacyl-sn-glycerol + diphosphate [RHEA:16229]
